One subsystem of AGORA2 Capnocytophaga ochracea str Holt 25, a genome-scale metabolic model of Capnocytophaga ochracea str Holt 25, version 2.01: 13 reactions and 21 genes.

1. Deoxyribokinase, EC 2.7.1.15
   ATP + 2-deoxy-D-ribose -> 2-deoxy-D-ribose 5-phosphate(2-) + ADP + H+  (cytosol)
   Genes: HMPREF1319_RS01315
   Rhea 30874; KEGG R02750; MetaNetX MNXR97781

2. 2-Deoxy-D-ribose-5-phosphate acetaldehyde-lyase, EC 4.1.2.4
   2-deoxy-D-ribose 5-phosphate(2-) <-> Acetaldehyde + Glyceraldehyde 3-phosphate  (cytosol)
   Genes: HMPREF1319_RS02730
   MetaNetX MNXR50871

3. Transaldolase, EC 2.2.1.2
   Glyceraldehyde 3-phosphate + Sedoheptulose 7-phosphate <-> D-Erythrose 4-phosphate + D-Fructose 6-phosphate  (cytosol)
   Genes: 1125719.3.1804_41.peg
   KEGG R01827; MetaNetX MNXR104715

4. Sedoheptulose 1,7-bisphosphate D-glyceraldehyde-3-phosphate-lyase, EC 4.1.2.13
   Sedoheptulose 1,7-bisphosphate <-> Dihydroxyacetone phosphate + D-Erythrose 4-phosphate  (cytosol)
   Genes: HMPREF1319_RS05945 or HMPREF1319_RS08765
   MetaNetX MNXR2186

5. Transketolase, EC 2.2.1.1
   D-Erythrose 4-phosphate + D-xylulose 5-phosphate(2-) <-> D-Fructose 6-phosphate + Glyceraldehyde 3-phosphate  (cytosol)
   Genes: 1125719.3.2137_44.peg or 1125719.3.642_43.peg
   KEGG R01830; MetaNetX MNXR104869

6. D-xylulose-5-phosphate:thiamin diphosphate glycolaldehydetransferase
   H+ + Thiamine diphosphate + D-xylulose 5-phosphate(2-) <-> alpha,beta-Dihydroxyethyl-ThDP + Glyceraldehyde 3-phosphate  (cytosol)
   Genes: WP_002675328.1

7. Transketolase, EC 2.2.1.1
   alpha-D-Ribose 5-phosphate + D-xylulose 5-phosphate(2-) <-> Glyceraldehyde 3-phosphate + Sedoheptulose 7-phosphate  (cytosol)
   Genes: 1125719.3.2137_44.peg or 1125719.3.642_43.peg
   MetaNetX MNXR104868

8. ATPSedoheptulose 7-phosphate 1-phosphotransferase, EC 2.7.1.11
   ATP + Sedoheptulose 7-phosphate -> ADP + H+ + Sedoheptulose 1,7-bisphosphate  (cytosol)
   Genes: (HMPREF1319_RS09850 or WP_002671231.1) or (HMPREF1319_RS09650 or HMPREF1319_RS09865)
   MetaNetX MNXR4174

9. Phosphopentomutase, EC 5.4.2.-, 5.4.2.2, 5.4.2.7
   alpha-D-Ribose 1-phosphate <-> alpha-D-Ribose 5-phosphate  (cytosol)
   Genes: WP_002674058.1 or HMPREF1319_RS10650
   MetaNetX MNXR103115

10. Phosphoribosylpyrophosphate Synthetase, EC 2.7.6.1
   ATP + alpha-D-Ribose 5-phosphate <-> AMP + H+ + 5-Phospho-alpha-D-ribose 1-diphosphate  (cytosol)
   Genes: WP_002671717.1 or HMPREF1319_RS00975
   MetaNetX MNXR103215

11. Ribose-5-Phosphate Isomerase, EC 5.3.1.6
   alpha-D-Ribose 5-phosphate <-> D-ribulose 5-phosphate(2-)  (cytosol)
   Genes: 1125719.3.574_40.peg
   MetaNetX MNXR104084

12. Ribulose 5-Phosphate 3-Epimerase, EC 5.1.3.1
   D-ribulose 5-phosphate(2-) <-> D-xylulose 5-phosphate(2-)  (cytosol)
   Genes: (WP_002673489.1 or HMPREF1319_RS07900) or (WP_002675169.1 or HMPREF1319_RS06920)
   KEGG R01529; MetaNetX MNXR104083

13. Ribokinase, EC 2.7.1.15
   ATP + D-ribose -> ADP + H+ + alpha-D-Ribose 5-phosphate  (cytosol)
   Genes: HMPREF1319_RS01315
   MetaNetX MNXR103431

Subsystem: Pentose phosphate pathway